Organism: Oxalobacter paraformigenes. Proteins placed by automatic annotation (unreviewed entries).

Sub-pathway: L-homocysteine from S-adenosyl-L-homocysteine
Step 1 of 1: adenosylhomocysteinase (EC 3.13.2.1). Genes: ahcY (OFAG_01690, C3X5Q1)
  S-adenosyl-L-homocysteine + H2O = L-homocysteine + adenosine [RHEA:21708]

Pathway: L-homocysteine biosynthesis (amino-acid biosynthesis) in Oxalobacter paraformigenes.
